MapMan bin: Protein homeostasis > ubiquitin-proteasome system > ubiquitin-fold protein deconjugation > RUB deconjugation > deneddylase activities > deneddylase (DEN1)
Species: Micromonas commoda
Database: MapMan bin assignment (PLAZA 5.0)
Identifier: 19.2.3.3.2.3
Parent bin: Protein homeostasis > ubiquitin-proteasome system > ubiquitin-fold protein deconjugation > RUB deconjugation > deneddylase activities

Genes assigned to this bin (1):
- MCO07G761
